Organism: Elizabethkingia argenteiflava. Proteins placed by automatic annotation (unreviewed entries).

Sub-pathway: N(2)-acetyl-L-ornithine from L-glutamate
Step 2 of 4: acetylglutamate kinase (EC 2.7.2.8). Genes: argB (GNY06_11585, A0A845PUT3)
  N-acetyl-L-glutamate + ATP = N-acetyl-L-glutamyl 5-phosphate + ADP [RHEA:14629]
Step 3 of 4: N-acetyl-gamma-glutamyl-phosphate reductase (EC 1.2.1.38). Genes: argC (GNY06_11570, A0A845PYT5)
  N-acetyl-L-glutamate 5-semialdehyde + phosphate + NADP(+) = N-acetyl-L-glutamyl 5-phosphate + NADPH + H(+) [RHEA:21588]

Sub-pathway: carbamoyl phosphate from bicarbonate
Step 1 of 1: carbamoyl-phosphate synthase (glutamine-hydrolyzing) (EC 6.3.5.5). Genes: carA (GNY06_10285, A0A845PV90)
  hydrogencarbonate + L-glutamine + 2 ATP + H2O = carbamoyl phosphate + L-glutamate + 2 ADP + phosphate + 2 H(+) [RHEA:18633]
  L-glutamine + H2O = L-glutamate + NH4(+) [RHEA:15889]
Step 1 of 1: carbamoyl-phosphate synthase (glutamine-hydrolyzing) (EC 6.3.5.5); carbamoyl-phosphate synthase (ammonia) (EC 6.3.4.16). Genes: carB (GNY06_10290, A0A845PVS2)
  hydrogencarbonate + L-glutamine + 2 ATP + H2O = carbamoyl phosphate + L-glutamate + 2 ADP + phosphate + 2 H(+) [RHEA:18633]
  hydrogencarbonate + NH4(+) + 2 ATP = carbamoyl phosphate + 2 ADP + phosphate + 2 H(+) [RHEA:18029]

Sub-pathway: L-arginine from L-ornithine and carbamoyl phosphate
Step 3 of 3: argininosuccinate lyase (EC 4.3.2.1). Genes: argH (GNY06_11595, A0A845PYJ0)
  2-(N(omega)-L-arginino)succinate = fumarate + L-arginine [RHEA:24020]

Not placed at a step:
Member: N-succinylornithine carbamoyltransferase (EC 2.1.3.11). Genes: argF' (GNY06_11580, A0A845Q035)
  N(2)-succinyl-L-ornithine + carbamoyl phosphate = N(2)-succinyl-L-citrulline + phosphate + H(+) [RHEA:25884]
Other members. Genes: GNY06_11565 (A0A845PWG8)

Pathway: L-arginine biosynthesis (amino-acid biosynthesis) in Elizabethkingia argenteiflava.
